A KEGG organism pathway
Organism: Marinitoga sp. 1137 (Prokaryotes > Bacteria > Thermotogota > Marinitoga)
The steps and any description are KEGG's general ones. This genome's genes are matched to them by orthology.
Only part of this genome's gene assignments is listed here.

[Reactions]
* UDP-glucose => UDP-glucuronate. UDP-glucose + H2O + 2 NAD+ <=> UDP-glucuronate + 2 NADH + 2 H+ (R00286, EC 1.1.1.22). Catalysed by UDPglucose 6-dehydrogenase: LN42_05690, LN42_06485.

This pathway is Ascorbate and aldarate metabolism - Marinitoga sp. 1137.
KEGG pathway marn00053
Class: Metabolism > Carbohydrate metabolism
